Organism: Lactuca sativa
Source: MapMan bin assignment (PLAZA 5.0)

Genes assigned to this bin (14):
Lsat_1_v5_gn_1_2061, Lsat_1_v5_gn_1_2081, Lsat_1_v5_gn_1_2600, Lsat_1_v5_gn_1_92980, Lsat_1_v5_gn_1_93020, Lsat_1_v5_gn_1_93280, Lsat_1_v5_gn_1_93800, Lsat_1_v5_gn_1_95241, Lsat_1_v5_gn_2_60060, Lsat_1_v5_gn_4_38580, Lsat_1_v5_gn_6_105361, Lsat_1_v5_gn_7_11681, Lsat_1_v5_gn_7_49741, Lsat_1_v5_gn_7_82221

MapMan bin: Solute transport > carrier-mediated transport > DMT superfamily > organic cation transporter (PUP)
Identifier: 24.2.1.6
Parent bin: Solute transport > carrier-mediated transport > DMT superfamily
